L-leucine biosynthesis in Empedobacter brevis NBRC 14943 = ATCC 43319

Class: Amino-acid biosynthesis. Proteins placed by automatic annotation (unreviewed entries).

Sub-pathway: L-leucine from 3-methyl-2-oxobutanoate
Step 2 of 4: 3-isopropylmalate dehydratase (EC 4.2.1.33). Genes: leuD (EB1_07970, A0A511NEF7), leuC (EB1_07980, A0A511NES9)
  (2R,3S)-3-isopropylmalate = (2S)-2-isopropylmalate [RHEA:32287]
Step 3 of 4: 3-isopropylmalate dehydrogenase (EC 1.1.1.85). Genes: leuB (EB1_07960, A0A511NEH8)
  (2R,3S)-3-isopropylmalate + NAD(+) = 4-methyl-2-oxopentanoate + CO2 + NADH [RHEA:32271]
Step 4 of 4: branched-chain-amino-acid transaminase (EC 2.6.1.42). Genes: EB1_18580 (A0A511NHV6)
  L-leucine + 2-oxoglutarate = 4-methyl-2-oxopentanoate + L-glutamate [RHEA:18321]
  L-valine + 2-oxoglutarate = 3-methyl-2-oxobutanoate + L-glutamate [RHEA:24813]
  L-isoleucine + 2-oxoglutarate = (S)-3-methyl-2-oxopentanoate + L-glutamate [RHEA:24801]
